Protein biosynthesis > cytosolic ribosome > large subunit (LSU) > LSU proteome component
Chondrus crispus, MapMan bin assignment (Mercator4 X4, Ensembl Plants 39)

Identifier: 17.1.1.1
Parent bin: Protein biosynthesis > cytosolic ribosome > large subunit (LSU)
Child terms with annotated genes: Protein biosynthesis > cytosolic ribosome > large subunit (LSU) > LSU proteome component > RPL3 component (1); Protein biosynthesis > cytosolic ribosome > large subunit (LSU) > LSU proteome component > RPL4 component (1); Protein biosynthesis > cytosolic ribosome > large subunit (LSU) > LSU proteome component > RPL5 component (1); Protein biosynthesis > cytosolic ribosome > large subunit (LSU) > LSU proteome component > RPL6 component (1); Protein biosynthesis > cytosolic ribosome > large subunit (LSU) > LSU proteome component > RPL7 component (1); Protein biosynthesis > cytosolic ribosome > large subunit (LSU) > LSU proteome component > RPL7a component (1); Protein biosynthesis > cytosolic ribosome > large subunit (LSU) > LSU proteome component > RPL8 component (1); Protein biosynthesis > cytosolic ribosome > large subunit (LSU) > LSU proteome component > RPL9 component (1); Protein biosynthesis > cytosolic ribosome > large subunit (LSU) > LSU proteome component > RPL10 component (1); Protein biosynthesis > cytosolic ribosome > large subunit (LSU) > LSU proteome component > RPL10a component (1); Protein biosynthesis > cytosolic ribosome > large subunit (LSU) > LSU proteome component > RPL11 component (1); Protein biosynthesis > cytosolic ribosome > large subunit (LSU) > LSU proteome component > RPL12 component (1); Protein biosynthesis > cytosolic ribosome > large subunit (LSU) > LSU proteome component > RPL13 component (1); Protein biosynthesis > cytosolic ribosome > large subunit (LSU) > LSU proteome component > RPL13a component (1); Protein biosynthesis > cytosolic ribosome > large subunit (LSU) > LSU proteome component > RPL14 component (1); Protein biosynthesis > cytosolic ribosome > large subunit (LSU) > LSU proteome component > RPL15 component (1); Protein biosynthesis > cytosolic ribosome > large subunit (LSU) > LSU proteome component > RPL17 component (1); Protein biosynthesis > cytosolic ribosome > large subunit (LSU) > LSU proteome component > RPL18 component (1); Protein biosynthesis > cytosolic ribosome > large subunit (LSU) > LSU proteome component > RPL18a component (1); Protein biosynthesis > cytosolic ribosome > large subunit (LSU) > LSU proteome component > RPL19 component (1); Protein biosynthesis > cytosolic ribosome > large subunit (LSU) > LSU proteome component > RPL21 component (1); Protein biosynthesis > cytosolic ribosome > large subunit (LSU) > LSU proteome component > RPL22 component (1); Protein biosynthesis > cytosolic ribosome > large subunit (LSU) > LSU proteome component > RPL23 component (1); Protein biosynthesis > cytosolic ribosome > large subunit (LSU) > LSU proteome component > RPL23a component (1); Protein biosynthesis > cytosolic ribosome > large subunit (LSU) > LSU proteome component > RPL24 component (2); Protein biosynthesis > cytosolic ribosome > large subunit (LSU) > LSU proteome component > RPL26 component (1); Protein biosynthesis > cytosolic ribosome > large subunit (LSU) > LSU proteome component > RPL27 component (1); Protein biosynthesis > cytosolic ribosome > large subunit (LSU) > LSU proteome component > RPL27a component (1); Protein biosynthesis > cytosolic ribosome > large subunit (LSU) > LSU proteome component > RPL28 component (1); Protein biosynthesis > cytosolic ribosome > large subunit (LSU) > LSU proteome component > RPL29 component (1); Protein biosynthesis > cytosolic ribosome > large subunit (LSU) > LSU proteome component > RPL30 component (1); Protein biosynthesis > cytosolic ribosome > large subunit (LSU) > LSU proteome component > RPL31 component (1); Protein biosynthesis > cytosolic ribosome > large subunit (LSU) > LSU proteome component > RPL32 component (1); Protein biosynthesis > cytosolic ribosome > large subunit (LSU) > LSU proteome component > RPL34 component (1); Protein biosynthesis > cytosolic ribosome > large subunit (LSU) > LSU proteome component > RPL35a component (9); Protein biosynthesis > cytosolic ribosome > large subunit (LSU) > LSU proteome component > RPL36 component (1); Protein biosynthesis > cytosolic ribosome > large subunit (LSU) > LSU proteome component > RPL36a component (1); Protein biosynthesis > cytosolic ribosome > large subunit (LSU) > LSU proteome component > RPL37 component (1); Protein biosynthesis > cytosolic ribosome > large subunit (LSU) > LSU proteome component > RPL37a component (1); Protein biosynthesis > cytosolic ribosome > large subunit (LSU) > LSU proteome component > RPL38 component (1); Protein biosynthesis > cytosolic ribosome > large subunit (LSU) > LSU proteome component > RPL39 component (1); Protein biosynthesis > cytosolic ribosome > large subunit (LSU) > LSU proteome component > RPL40 component (1); Protein biosynthesis > cytosolic ribosome > large subunit (LSU) > LSU proteome component > RPP0 component (1); Protein biosynthesis > cytosolic ribosome > large subunit (LSU) > LSU proteome component > RPP1 component (1); Protein biosynthesis > cytosolic ribosome > large subunit (LSU) > LSU proteome component > RPP2 component (1)

Protein biosynthesis > cytosolic ribosome > large subunit (LSU) > LSU proteome component > RPL3 component (1):
CHC_T00007885001

Protein biosynthesis > cytosolic ribosome > large subunit (LSU) > LSU proteome component > RPL4 component (1):
CHC_T00008365001

Protein biosynthesis > cytosolic ribosome > large subunit (LSU) > LSU proteome component > RPL5 component (1):
CHC_T00005732001

Protein biosynthesis > cytosolic ribosome > large subunit (LSU) > LSU proteome component > RPL6 component (1):
CHC_T00005545001

Protein biosynthesis > cytosolic ribosome > large subunit (LSU) > LSU proteome component > RPL7 component (1):
CHC_T00010071001

Protein biosynthesis > cytosolic ribosome > large subunit (LSU) > LSU proteome component > RPL7a component (1):
CHC_T00010252001

Protein biosynthesis > cytosolic ribosome > large subunit (LSU) > LSU proteome component > RPL8 component (1):
- CHC_T00002156001 (hypothetical protein)

Protein biosynthesis > cytosolic ribosome > large subunit (LSU) > LSU proteome component > RPL9 component (1):
CHC_T00010322001

Protein biosynthesis > cytosolic ribosome > large subunit (LSU) > LSU proteome component > RPL10 component (1):
- CHC_T00010048001 (ribosomal protein L10, partial)

Protein biosynthesis > cytosolic ribosome > large subunit (LSU) > LSU proteome component > RPL10a component (1):
CHC_T00010107001

Protein biosynthesis > cytosolic ribosome > large subunit (LSU) > LSU proteome component > RPL11 component (1):
CHC_T00006638001

Protein biosynthesis > cytosolic ribosome > large subunit (LSU) > LSU proteome component > RPL12 component (1):
CHC_T00003759001

Protein biosynthesis > cytosolic ribosome > large subunit (LSU) > LSU proteome component > RPL13 component (1):
CHC_T00010286001

Protein biosynthesis > cytosolic ribosome > large subunit (LSU) > LSU proteome component > RPL13a component (1):
- CHC_T00003724001 (hypothetical protein)

Protein biosynthesis > cytosolic ribosome > large subunit (LSU) > LSU proteome component > RPL14 component (1):
CHC_T00010018001

Protein biosynthesis > cytosolic ribosome > large subunit (LSU) > LSU proteome component > RPL15 component (1):
CHC_T00010309001

Protein biosynthesis > cytosolic ribosome > large subunit (LSU) > LSU proteome component > RPL17 component (1):
CHC_T00010046001

Protein biosynthesis > cytosolic ribosome > large subunit (LSU) > LSU proteome component > RPL18 component (1):
CHC_T00004290001

Protein biosynthesis > cytosolic ribosome > large subunit (LSU) > LSU proteome component > RPL18a component (1):
- CHC_T00003914001 (hypothetical protein)

Protein biosynthesis > cytosolic ribosome > large subunit (LSU) > LSU proteome component > RPL19 component (1):
- CHC_T00006661001 (hypothetical protein)

Protein biosynthesis > cytosolic ribosome > large subunit (LSU) > LSU proteome component > RPL21 component (1):
CHC_T00007031001

Protein biosynthesis > cytosolic ribosome > large subunit (LSU) > LSU proteome component > RPL22 component (1):
CHC_T00010239001

Protein biosynthesis > cytosolic ribosome > large subunit (LSU) > LSU proteome component > RPL23 component (1):
- CHC_T00001050001 (hypothetical protein)

Protein biosynthesis > cytosolic ribosome > large subunit (LSU) > LSU proteome component > RPL23a component (1):
CHC_T00000211001

Protein biosynthesis > cytosolic ribosome > large subunit (LSU) > LSU proteome component > RPL24 component (2):
- CHC_T00010216001 (ribosomal protein L24)
- CHC_T00010297001 (ribosomal protein L24)

Protein biosynthesis > cytosolic ribosome > large subunit (LSU) > LSU proteome component > RPL26 component (1):
CHC_T00010140001

Protein biosynthesis > cytosolic ribosome > large subunit (LSU) > LSU proteome component > RPL27 component (1):
CHC_T00010303001

Protein biosynthesis > cytosolic ribosome > large subunit (LSU) > LSU proteome component > RPL27a component (1):
CHC_T00010205001

Protein biosynthesis > cytosolic ribosome > large subunit (LSU) > LSU proteome component > RPL28 component (1):
CHC_T00010313001

Protein biosynthesis > cytosolic ribosome > large subunit (LSU) > LSU proteome component > RPL29 component (1):
CHC_T00002555001

Protein biosynthesis > cytosolic ribosome > large subunit (LSU) > LSU proteome component > RPL30 component (1):
CHC_T00010181001

Protein biosynthesis > cytosolic ribosome > large subunit (LSU) > LSU proteome component > RPL31 component (1):
- CHC_T00009180001 (60S ribosomal protein L31)

Protein biosynthesis > cytosolic ribosome > large subunit (LSU) > LSU proteome component > RPL32 component (1):
CHC_T00006843001

Protein biosynthesis > cytosolic ribosome > large subunit (LSU) > LSU proteome component > RPL34 component (1):
- CHC_T00002925001 (hypothetical protein)

Protein biosynthesis > cytosolic ribosome > large subunit (LSU) > LSU proteome component > RPL35a component (9):
CHC_T00000544001 CHC_T00000870001 CHC_T00001002001 CHC_T00001470001 CHC_T00001969001 CHC_T00002130001 CHC_T00004307001 CHC_T00006500001 CHC_T00008110001

Protein biosynthesis > cytosolic ribosome > large subunit (LSU) > LSU proteome component > RPL36 component (1):
CHC_T00009269001

Protein biosynthesis > cytosolic ribosome > large subunit (LSU) > LSU proteome component > RPL36a component (1):
- CHC_T00010167001 (60S ribosomal protein L44)

Protein biosynthesis > cytosolic ribosome > large subunit (LSU) > LSU proteome component > RPL37 component (1):
- CHC_T00010248001 (60S ribosomal protein L37)

Protein biosynthesis > cytosolic ribosome > large subunit (LSU) > LSU proteome component > RPL37a component (1):
CHC_T00010262001

Protein biosynthesis > cytosolic ribosome > large subunit (LSU) > LSU proteome component > RPL38 component (1):
CHC_T00010306001

Protein biosynthesis > cytosolic ribosome > large subunit (LSU) > LSU proteome component > RPL39 component (1):
CHC_T00010033001

Protein biosynthesis > cytosolic ribosome > large subunit (LSU) > LSU proteome component > RPL40 component (1):
CHC_T00010349001

Protein biosynthesis > cytosolic ribosome > large subunit (LSU) > LSU proteome component > RPP0 component (1):
CHC_T00010341001

Protein biosynthesis > cytosolic ribosome > large subunit (LSU) > LSU proteome component > RPP1 component (1):
CHC_T00004192001

Protein biosynthesis > cytosolic ribosome > large subunit (LSU) > LSU proteome component > RPP2 component (1):
CHC_T00003758001
